# Nicotinate and nicotinamide metabolism - Pajaroellobacter abortibovis
KEGG pathway pabo00760
Organism: Pajaroellobacter abortibovis (Prokaryotes > Bacteria > Myxococcota > Pajaroellobacter)
Derived from the reference map by orthology, which does not show that the pathway is active here.
Class: Metabolism > Metabolism of cofactors and vitamins

NAD biosynthesis, aspartate => quinolinate => NAD (module M00115, complete in this genome)
1) L-Aspartate => Iminoaspartate. L-Aspartate + Oxygen <=> Iminoaspartate + Hydrogen peroxide (R00481, EC 1.4.3.16). Catalysed by L-aspartate oxidase: BCY86_02210.
2) Iminoaspartate => Quinolinate. Quinolinate + 2 H2O + Orthophosphate <=> Iminoaspartate + Glycerone phosphate (R04292, EC 2.5.1.72). Catalysed by quinolinate synthase: BCY86_01275.
3) Quinolinate => Nicotinate D-ribonucleotide. Nicotinate D-ribonucleotide + Diphosphate + CO2 <=> Quinolinate + 5-Phospho-alpha-D-ribose 1-diphosphate (R03348, EC 2.4.2.19). Catalysed by nicotinate-nucleotide pyrophosphorylase (carboxylating): BCY86_01115.
4) Nicotinate D-ribonucleotide <=> Deamino-NAD+. ATP + Nicotinate D-ribonucleotide <=> Diphosphate + Deamino-NAD+ (R03005, EC 2.7.7.18). Catalysed by nicotinate-nucleotide adenylyltransferase: BCY86_08135.
5) Deamino-NAD+ => NAD+. ATP + Deamino-NAD+ + L-Glutamine + H2O <=> AMP + Diphosphate + NAD+ + L-Glutamate (R00257, EC 6.3.5.1). Catalysed by NAD+ synthase (glutamine-hydrolysing): BCY86_00765.

Further reactions
- Deamino-NAD+ => Nicotinate D-ribonucleotide. Deamino-NAD+ + H2O <=> AMP + Nicotinate D-ribonucleotide (R03004, EC 3.6.1.9). Catalysed by nucleoside triphosphate diphosphatase: BCY86_06065.
- NAD+ => Nicotinamide D-ribonucleotide. NAD+ + H2O <=> AMP + Nicotinamide D-ribonucleotide (R00103, EC 3.6.1.9). Catalysed by nucleoside triphosphate diphosphatase: BCY86_06065.
- Nicotinamide D-ribonucleotide <=> NAD+. ATP + Nicotinamide D-ribonucleotide <=> Diphosphate + NAD+ (R00137, EC 2.7.7.18). Catalysed by nicotinate-nucleotide adenylyltransferase: BCY86_08135.
- NAD+ => NADP+. ATP + NAD+ <=> ADP + NADP+ (R00104, EC 2.7.1.23). Catalysed by NAD+ kinase: BCY86_06265.
- NAD+ <=> NADP+. NADPH + NAD+ <=> NADP+ + NADH (R00112, EC 1.6.1.1). Catalysed by NAD(P) transhydrogenase: BCY86_07205.

Modules complete in this genome
- NAD biosynthesis, aspartate => quinolinate => NAD (M00115)
